Organism: Manihot esculenta
Source: MapMan bin assignment (MapMan store resource 540)

Genes assigned to this bin (3):
- LOC110603579 (B3 domain-containing protein Os07g0563300)
- LOC110623022 (B3 domain-containing transcription repressor VAL2)
- LOC110606534 (B3 domain-containing transcription repressor VAL2)

MapMan bin: RNA biosynthesis > transcriptional regulation > B3  transcription factor superfamily > transcription factor (LAV-VAL)
Identifier: 15.5.5.4
Parent bin: RNA biosynthesis > transcriptional regulation > B3  transcription factor superfamily
